A KEGG organism pathway
Organism: Methanolobus sediminis (Prokaryotes > Archaea > Methanobacteriota > Methanolobus)
Genes are placed on KEGG's reference pathway by orthology. The organism may not use every step.

## Genes
secY (RE474_03535): preprotein translocase subunit SecY [K03076]
RE474_08770: preprotein translocase subunit SecD [K03072]
RE474_08775: protein translocase subunit SecF [K03074]
RE474_05155: signal recognition particle protein Srp54 [K03106; EC 3.6.5.4]
ffs (RE474_05545): signal recognition particle sRNA [K01983]
ftsY (RE474_01170): signal recognition particle-docking protein FtsY [K03110]
RE474_05580: protein translocase SEC61 complex subunit gamma [K07342]
RE474_08895: signal recognition particle protein Srp19 [K03105]
RE474_00020: twin-arginine translocase TatA/TatE family subunit [K03116]
RE474_00025: twin-arginine translocase TatA/TatE family subunit [K03116]
RE474_00010: twin-arginine translocase subunit TatC [K03118]
tatC (RE474_00015): twin-arginine translocase subunit TatC [K03118]
RE474_06615: S26 family signal peptidase [K13280; EC 3.4.21.89]

Name of this pathway: Protein export - Methanolobus sediminis
KEGG pathway mseb03060
Class: Genetic Information Processing > Folding, sorting and degradation
